Pathway: Glycerolipid metabolism - Dipodomys ordii (Ord's kangaroo rat)
KEGG pathway dord00561
Organism: Dipodomys ordii (Ord's kangaroo rat) (Eukaryotes > Animals > Mammals > Rodents)
Projected from a reference pathway through KEGG orthologs, so not all of it need apply to this organism.
Class: Metabolism > Lipid metabolism

## Triacylglycerol biosynthesis (module M00089, complete in this genome)
1. sn-Glycerol 3-phosphate => 1-Acyl-sn-glycerol 3-phosphate. sn-Glycerol 3-phosphate + Acyl-CoA <=> 1-Acyl-sn-glycerol 3-phosphate + CoA (R00851, EC 2.3.1.15). Catalysed by glycerol-3-phosphate O-acyltransferase 1/2: Gpam (105986625), Gpat2 (105988225); glycerol-3-phosphate O-acyltransferase 3/4: Gpat3 (105988421), Gpat4 (105992769).
2. 1-Acyl-sn-glycerol 3-phosphate => Phosphatidate. Phosphatidate + CoA <=> 1-Acyl-sn-glycerol 3-phosphate + Acyl-CoA (R02241, EC 2.3.1.51). Catalysed by lysophosphatidate acyltransferase: Agpat2 (105995604), Agpat1 (105999870); lysocardiolipin and lysophospholipid acyltransferase: Lclat1 (105983744); lysophospholipid acyltransferase 1/2: Mboat2 (105983620), Mboat1 (105996358); lysophosphatidic acid acyltransferase / lysophosphatidylinositol acyltransferase: Agpat4 (105991818), Agpat3 (105994003); lysophosphatidiate acyltransferase: Agpat5 (105991562).
3. Phosphatidate => 1,2-Diacyl-sn-glycerol. Phosphatidate + H2O <=> 1,2-Diacyl-sn-glycerol + Orthophosphate (R02239, EC 3.1.3.4). Catalysed by phospholipid phosphatase: Plpp1 (105987356), Plpp3 (105989998), Plpp2 (105990482); phosphatidate phosphatase LPIN: Lpin3 (105981572), Lpin1 (105983717), Lpin2 (105993809); diacylglycerol diphosphate phosphatase / phosphatidate phosphatase: Plpp4 (105989736), Plpp5 (105992691).
4. 1,2-Diacyl-sn-glycerol => Triacylglycerol. Triacylglycerol + CoA <=> 1,2-Diacyl-sn-glycerol + Acyl-CoA (R02251, EC 2.3.1.20). Catalysed by diacylglycerol O-acyltransferase 1: Dgat1 (105998990); diacylglycerol O-acyltransferase 2: Dgat2 (105984115).

## Acylglycerol degradation (module M00098, complete in this genome)
1. Triacylglycerol => 1,2-Diacyl-sn-glycerol. Triacylglycerol + H2O <=> 1,2-Diacyl-sn-glycerol + Fatty acid (R02250, EC 3.1.1.3). Catalysed by bile salt-stimulated lipase: Cel (105989288); patatin-like phospholipase domain-containing protein 3: Pnpla3 (105992723); pancreatic triacylglycerol lipase: 105986718, 105986719; pancreatic lipase-related protein 1: Pnliprp1 (105986782); pancreatic lipase-related protein 2: 105986644; gastric triacylglycerol lipase: 105986271; patatin-like phospholipase domain-containing protein 2: Pnpla2 (105998579); hepatic triacylglycerol lipase: Lipc (105980956); endothelial lipase: Lipg (105987571).
2. 1,2-Diacyl-sn-glycerol => 1-Acylglycerol. 1,2-Diacyl-sn-glycerol + H2O <=> 1-Acylglycerol + Fatty acid (R02687, EC 3.1.1.3). Catalysed by bile salt-stimulated lipase: Cel; patatin-like phospholipase domain-containing protein 3: Pnpla3; pancreatic triacylglycerol lipase: 105986718, 105986719; pancreatic lipase-related protein 1: Pnliprp1; pancreatic lipase-related protein 2: 105986644; gastric triacylglycerol lipase: 105986271; patatin-like phospholipase domain-containing protein 2: Pnpla2; hepatic triacylglycerol lipase: Lipc; endothelial lipase: Lipg.
3. 1-Acylglycerol => Glycerol. 1-Acylglycerol + H2O <=> Glycerol + Fatty acid (R01351, EC 3.1.1.23). Catalysed by acylglycerol lipase: Mgll (105997799); abhydrolase domain-containing protein 16A: Abhd16a (105997078).

## Further reactions
Glycerol => sn-Glycerol 3-phosphate. ATP + Glycerol <=> ADP + sn-Glycerol 3-phosphate (R00847, EC 2.7.1.30). Catalysed by glycerol kinase: 105985135, Gk2 (105988475), Gk (105993303).
1-Acylglycerol => 1-Acyl-sn-glycerol 3-phosphate. ATP + 1-Acylglycerol <=> ADP + 1-Acyl-sn-glycerol 3-phosphate (R02757, EC 2.7.1.94). Catalysed by acylglycerol kinase: Agk (105989536).
1-Acylglycerol => 1,2-Diacyl-sn-glycerol. Acyl-CoA + 1-Acylglycerol <=> CoA + 1,2-Diacyl-sn-glycerol (R03755, EC 2.3.1.22). Catalysed by 2-acylglycerol O-acyltransferase 2: Mogat2 (105984116); DGAT1/2-independent enzyme synthesizing storage lipids: Tmem68 (105980529).
1,2-Diacyl-sn-glycerol => Phosphatidate. ATP + 1,2-Diacyl-sn-glycerol <=> ADP + Phosphatidate (R02240, EC 2.7.1.107). Catalysed by diacylglycerol kinase (ATP): Dgka (105987129), Dgki (105989458), Dgkd (105990350), Dgkq (105991252), Dgkb (105991376), Dgkh (105994682), Dgkz (105996027), Dgkk (105997820), Dgkg (105999683), Dgke (106001678).
Digalactosyl-diacylglycerol => 1,2-Diacyl-3-beta-D-galactosyl-sn-glycerol. Digalactosyl-diacylglycerol + H2O <=> 1,2-Diacyl-3-beta-D-galactosyl-sn-glycerol + D-Galactose (R04470, EC 3.2.1.22). Catalysed by alpha-galactosidase: Gla (105999934).
Triacylglycerol => Fatty acid + 1,2-Diacyl-sn-glycerol. Glycerol + Fatty acid <=> Triacylglycerol (R01350, EC 3.1.1.34). Catalysed by lipoprotein lipase: Lpl (105992597).
1-Acylglycerol => 1,2-Diacyl-sn-glycerol. 2,3-Dehydroacyl-CoA + 1-Acylglycerol <=> CoA + 1,2-Diacyl-sn-glycerol (R03756, EC 2.3.1.22). Catalysed by 2-acylglycerol O-acyltransferase 2: Mogat2; DGAT1/2-independent enzyme synthesizing storage lipids: Tmem68.
Glycerone => Glycerone phosphate. ATP + Glycerone <=> ADP + Glycerone phosphate (R01011, EC 2.7.1.29). Catalysed by triose/dihydroxyacetone kinase / FAD-AMP lyase (cyclizing): Tkfc (105995529).
Glycerol <=> D-Glyceraldehyde. Glycerol + NAD+ <=> D-Glyceraldehyde + NADH + H+ (R01036, EC 1.1.1.21). Catalysed by aldehyde reductase: 105989527, Akr1b1 (105989580).
D-Glyceraldehyde <=> D-Glycerate. D-Glyceraldehyde + NAD+ + H2O <=> D-Glycerate + NADH + H+ (R01752, EC 1.2.1.3). Catalysed by aldehyde dehydrogenase (NAD+): Aldh3a2 (105985843), Aldh2 (105990678); aldehyde dehydrogenase family 9 member A1: Aldh9a1 (105989613); aldehyde dehydrogenase family 7 member A1: Aldh7a1 (105985276).
D-Glycerate => 2-Phospho-D-glycerate. D-Glycerate + ATP <=> 2-Phospho-D-glycerate + ADP (R08572, EC 2.7.1.165). Catalysed by glycerate 2-kinase: Glyctk (105994571).
Glycerol <=> D-Glyceraldehyde. Glycerol + NADP+ <=> D-Glyceraldehyde + NADPH + H+ (R01041, EC 1.1.1.2, 1.1.1.21). Catalysed by alcohol dehydrogenase (NADP+): Akr1a1 (105986123); aldehyde reductase: 105989527, Akr1b1.

## Modules complete in this genome
Acylglycerol degradation (M00098)
Triacylglycerol biosynthesis (M00089)
